Mapk11
Organism: Mus musculus (translated from human by orthology)
Evidence: text mining, prediction, high-throughput screens or automatic expansion of pathway diagrams; not curated as such by hand
Identifier: Q9WUI1
Protein name: Mitogen-activated protein kinase 11

Text-mined or predicted regulation:
1. Transcription factors without a cited paper, each regulates transcription of Mapk11: Ctcf [ENCODE-proximal, PAZAR, DoRothEA confidence D]; Egr1, Tfap2c [PAZAR, DoRothEA confidence D]; Relb, Znf639, Znf740 [ReMap, DoRothEA confidence D]
2. Phosphorylation at Thr180 by Map2k6 [NCI-PID, Reactome; PMID 11727828, 18291705, 8622669, 9362518, 9790884]; Syk [NCI-PID; PMID 12038794, 8636072]; Esr2 [NCI-PID; PMID 17535799]; Dusp8 [NCI-PID; PMID 8910287]; Map3k12 [NCI-PID; PMID 8798750]
3. Phosphorylation at Tyr182 by Map2k6 [NCI-PID, Reactome; PMID 11727828, 18291705, 8622669, 9362518, 9790884]; Syk [NCI-PID; PMID 12038794, 8636072]; Esr2 [NCI-PID; PMID 17535799]; Dusp8 [NCI-PID; PMID 8910287]; Map3k12 [NCI-PID; PMID 8798750]